A KEGG organism pathway
Organism: Apis cerana (Asiatic honeybee) (Eukaryotes > Animals > Insects > Hymenoptera)
Derived from the reference map by orthology, which does not show that the pathway is active here.

Interactions and regulation (reference wiring, genes placed by orthology):
- ft indirectly activates the complex of kibra + Mer.
- kibra indirectly activates the complex of 107994355 [SAV1] + hpo.
- Rassf inhibits hpo.
- hpo activates wts and mats/107993287 [MOB1] by phosphorylation.
- wts inhibits yki by phosphorylation.
- jub inhibits 107994355 [SAV1] and wts.
- yki binds 107994807 [TEAD].
- ft indirectly activates the complex of kibra + Mer + 107995206 [EX].
- kibra indirectly activates the complex of 107994355 [SAV1] + hpo.
- wts inhibits yki.
- Pak3 indirectly activates 107994807 [TEAD].

Genes:
- ft (108003479): cadherin-related tumor suppressor [K16669]
- Mer (108003448): merlin isoform X1 [K16684]
- kibra (108003368): protein kibra [K16685]
- hpo (107999544): serine/threonine-protein kinase 3 isoform X1 [K04412]
- 107994355: scaffold protein salvador isoform X1 [K16686]
- wts (108000889): serine/threonine-protein kinase Warts [K08791; EC 2.7.11.1]
- mats (107993286): MOB kinase activator-like 1 isoform X2 [K06685]
- 107993287: MOB kinase activator 1B-like [K06685]
- jub (107996203): LIM domain-containing protein jub [K16682]
- yki (107999549): transcriptional coactivator YAP1 [K16687]
- 107994807: transcriptional enhancer factor TEF-1 isoform X1 [K09448]
- 107995206: protein expanded-like isoform X1 [K16683]
- Rassf (107999029): ras association domain-containing protein 4 [K09851]
- Pak3 (108003240): serine/threonine-protein kinase STE20 [K04409; EC 2.7.11.1]

The pathway described above: Hippo signaling pathway - multiple species - Apis cerana (Asiatic honeybee)
KEGG pathway acer04392
Class: Environmental Information Processing > Signal transduction

Hippo signaling pathways control diverse aspects of cell proliferation, survival, and morphogenesis in eukaryotes. The core organization of these networks is conserved over a billion years of evolution, with related forms described in animals and fungi. In Drosophila and mammals, Hippo/MST co-operate with Mats/Mob1 and Salvador/WW45 to activate Warts/LATS, which negatively regulates Yorkie/YAP. Yorkie/YAP interact with Scalloped/TEAD to promote gene transcriptions and control organ size through the balance between cell proliferation and apoptosis. In C. elegans, WTS-1 YAP-1 EGL-44 axis is conserved and regulates thermotolerance and healthy lifespan. In S. cerevisiae, the LATS-related Dbf2 or Dbf20 kinase in complex with Mob1 controls mitotic exit and cytokinesis, and the Hippo/MST family of kinases, STE-20, modulates Tec1, the putative yeast TEAD ortholog.
